A KEGG organism pathway
Organism: Pedobacter riviphilus (Prokaryotes > Bacteria > Bacteroidota > Pedobacter)
The steps and any description are KEGG's general ones. This genome's genes are matched to them by orthology.

[Interactions and regulation (reference wiring, genes placed by orthology)]
  H9N25_01175 [iscS]/H9N25_11350 [iscS]/H9N25_12680 [iscS] activates H9N25_17750 [TST].
  H9N25_12145 [moaD] binds H9N25_19490 [moeZR].
  H9N25_12145 [moaD] activates H9N25_12155 [MOCS2B].
  H9N25_01175 [iscS]/H9N25_11350 [iscS]/H9N25_12680 [iscS] activates H9N25_19490 [moeZR].

[Genes]
  H9N25_01175: cysteine desulfurase [K04487; EC 2.8.1.7]
  H9N25_11350: IscS subfamily cysteine desulfurase [K04487; EC 2.8.1.7]
  H9N25_12680: cysteine desulfurase [K04487; EC 2.8.1.7]
  H9N25_17750: sulfurtransferase [K01011; EC 2.8.1.1, 2.8.1.2]
  mnmA (H9N25_09880): tRNA 2-thiouridine(34) synthase MnmA [K00566; EC 2.8.1.13]
  H9N25_12155: molybdenum cofactor biosynthesis protein MoaE [K03635; EC 2.8.1.12]
  moaA (H9N25_12125): GTP 3',8-cyclase MoaA [K03639; EC 4.1.99.22]
  H9N25_12145: MoaD/ThiS family protein [K03636]
  H9N25_19490: HesA/MoeB/ThiF family protein [K21147; EC 2.7.7.80, 2.7.7.-, 2.8.1.11, 2.8.1.-]
  thiS (H9N25_19460): sulfur carrier protein ThiS [K03154]

Name of this pathway: Sulfur relay system - Pedobacter riviphilus
KEGG pathway prk04122
Class: Genetic Information Processing > Folding, sorting and degradation
